Organism: Aureobasidium namibiae CBS 147.97. Proteins placed by automatic annotation (unreviewed entries).

Sub-pathway: betaine aldehyde from choline (monooxygenase route)
Step 1 of 1: choline monooxygenase (EC 1.14.15.7). Genes: M436DRAFT_67566 (A0A074WC81)
  choline + 2 reduced [2Fe-2S]-[ferredoxin] + O2 + 2 H(+) = betaine aldehyde hydrate + 2 oxidized [2Fe-2S]-[ferredoxin] + H2O [RHEA:17769]

Pathway: betaine biosynthesis via choline pathway (amine and polyamine biosynthesis) in Aureobasidium namibiae CBS 147.97.
